Pathway: Biosynthesis of unsaturated fatty acids - Cellulomonas dongxiuzhuiae
KEGG pathway cdon01040
Organism: Cellulomonas dongxiuzhuiae (Prokaryotes > Bacteria > Actinomycetota > Cellulomonas)
Genes are placed on KEGG's reference pathway by orthology. The organism may not use every step.
Only part of this genome's gene assignments is listed here.
Class: Metabolism > Lipid metabolism

Reactions:
- (6Z,9Z,12Z,15Z,18Z,21Z)-Tetracosahexaenoyl-CoA => (2E,6Z,9Z,12Z,15Z,18Z,21Z)-Tetracosaheptaenoyl-CoA. (6Z,9Z,12Z,15Z,18Z,21Z)-Tetracosahexaenoyl-CoA + Oxygen <=> (2E,6Z,9Z,12Z,15Z,18Z,21Z)-Tetracosaheptaenoyl-CoA + Hydrogen peroxide (R07934, EC 1.3.3.6). Catalysed by acyl-CoA oxidase: KKR89_14630.
- (6Z,9Z,12Z,15Z,18Z)-Tetracosapentaenoyl-CoA => (2E,6Z,9Z,12Z,15Z,18Z)-Tetracosahexaenoyl-CoA. (6Z,9Z,12Z,15Z,18Z)-Tetracosapentaenoyl-CoA + Oxygen <=> (2E,6Z,9Z,12Z,15Z,18Z)-Tetracosahexaenoyl-CoA + Hydrogen peroxide (R07950, EC 1.3.3.6). Catalysed by acyl-CoA oxidase: KKR89_14630.
